DNA damage response > nucleotide excision repair (NER) > multi-functional TFIIh complex > CAK kinase module > cyclin-dependent kinase subunit
Lotus japonicus, MapMan bin assignment (PLAZA 5.0)

Identifier: 14.6.3.1.3
Parent bin: DNA damage response > nucleotide excision repair (NER) > multi-functional TFIIh complex > CAK kinase module

Genes assigned to this bin (2):
- Lj1g0000744
- Lj2g0012258
